EMBL GEMs Roseivivax halodurans JCM 10272: Propanoate metabolism
Organism: Roseivivax halodurans JCM 10272
3 reactions and 3 genes.
The model file names no subsystems; reactions are grouped by the subsystem or pathway that their identifiers have in BiGG, VMH, KEGG or MetaCyc, so a group may be only a fragment of its pathway.

- ATP + CoA + Propionate (n-C3:0) → AMP + Propanoyl-CoA + Diphosphate in the cytosol. Acetyl-CoA synthase (propionate) (EC 6.2.1.17), encoded by WP_037262282.1 or WP_037262467.1.
- ATP + Bicarbonate + Propanoyl-CoA → ADP + H+ + (S)-Methylmalonyl-CoA + Phosphate in the cytosol. Propionyl-CoA carboxylase (EC 6.4.1.3), encoded by WP_037263954.1.
- CoA + NAD+ + (S)-Methylmalonate semialdehyde → CO2 + NADH + Propanoyl-CoA in the cytosol. (S)-Methylmalonate semialdehyde:NAD+ oxidoreductase (CoA-propanoylating) (EC 1.2.1.27), no gene assigned.